XMP biosynthesis via de novo pathway in Neiella marina

Class: Purine metabolism. Proteins placed by automatic annotation (unreviewed entries).

Sub-pathway: XMP from IMP
Step 1 of 1: IMP dehydrogenase (EC 1.1.1.205). Genes: guaB (GCM10011369_03840, A0A8J2XL06)
  IMP + NAD(+) + H2O = XMP + NADH + H(+) [RHEA:11708]
